UMP biosynthesis via de novo pathway in Bacillus aerolatus

Class: Pyrimidine metabolism. Proteins placed by automatic annotation (unreviewed entries).

Sub-pathway: (S)-dihydroorotate from bicarbonate
Step 1 of 3: carbamoyl-phosphate synthase (glutamine-hydrolyzing) (EC 6.3.5.5); glutaminase (EC 3.5.1.2). Genes: carA (F9802_04565, A0A6I1FUD0)
  hydrogencarbonate + L-glutamine + 2 ATP + H2O = carbamoyl phosphate + L-glutamate + 2 ADP + phosphate + 2 H(+) [RHEA:18633]
  L-glutamine + H2O = L-glutamate + NH4(+) [RHEA:15889]
Step 1 of 3: carbamoyl-phosphate synthase (glutamine-hydrolyzing) (EC 6.3.5.5); carbamoyl-phosphate synthase (ammonia) (EC 6.3.4.16). Genes: carB (F9802_04570, A0A6I1FHS7)
  hydrogencarbonate + L-glutamine + 2 ATP + H2O = carbamoyl phosphate + L-glutamate + 2 ADP + phosphate + 2 H(+) [RHEA:18633]
  hydrogencarbonate + NH4(+) + 2 ATP = carbamoyl phosphate + 2 ADP + phosphate + 2 H(+) [RHEA:18029]
Step 2 of 3: aspartate carbamoyltransferase (EC 2.1.3.2). Genes: pyrB (F9802_04555, A0A6I1FPD8)
  carbamoyl phosphate + L-aspartate = N-carbamoyl-L-aspartate + phosphate + H(+) [RHEA:20013]
Step 3 of 3: dihydroorotase (EC 3.5.2.3). Genes: pyrC (F9802_04560, A0A6I1FHW4)
  (S)-dihydroorotate + H2O = N-carbamoyl-L-aspartate + H(+) [RHEA:24296]

Sub-pathway: orotate from (S)-dihydroorotate (NAD(+) route)
Step 1 of 1: dihydroorotate dehydrogenase (NAD(+)) (EC 1.3.1.14). Genes: pyrD (F9802_04580, A0A6I1FLU7)
  (S)-dihydroorotate + NAD(+) = orotate + NADH + H(+) [RHEA:13513]
  (S)-dihydroorotate + A = orotate + AH2 [RHEA:18073]

Sub-pathway: UMP from orotate
Step 1 of 2: orotate phosphoribosyltransferase (EC 2.4.2.10). Genes: pyrE (F9802_04590, A0A6I1FTC1)
  orotidine 5'-phosphate + diphosphate = orotate + 5-phospho-alpha-D-ribose 1-diphosphate [RHEA:10380]
Step 2 of 2: orotidine-5'-phosphate decarboxylase (EC 4.1.1.23). Genes: pyrF (F9802_04585, A0A6I1FNG3)
  orotidine 5'-phosphate + H(+) = UMP + CO2 [RHEA:11596]

Not placed at a step:
Other members. Genes: pyrK (F9802_04575, A0A6I1FI45)
